EMBL GEMs Gordonia kroppenstedtii DSM 45133 NP8 5: Nucleotide Metabolism
Organism: Gordonia kroppenstedtii DSM 45133 NP8 5
3 reactions and 3 genes.
The model file names no subsystems; reactions are grouped by the subsystem or pathway that their identifiers have in BiGG, VMH, KEGG or MetaCyc, so a group may be only a fragment of its pathway.

1. Adenylate kinase (Inorganic triphosphate) (ADK2), EC 2.7.4.3
   AMP + Inorganic triphosphate ⇌ ADP + Diphosphate  (cytosol)
   Genes: WP_018181036.1

2. CTP synthase  NH3 (CTPS1), EC 6.3.4.2
   ATP + Ammonium + UTP → ADP + CTP + 2 H+ + Phosphate  (cytosol)
   Genes: WP_081622394.1

3. 5-Methylcytosine aminohydrolase (MCSNAH), EC 3.5.4.1
   H+ + H2O + 5-Methylcytosine ⇌ Ammonium + Thymine  (cytosol)
   Genes: WP_018180346.1